Organism: Cajanus Cajan
Source: PigeonpeaCyc enzyme list, placed on PMN pathways by enzyme name (computationally predicted pathway/genome database)

Reaction steps:
1. a (1→4)-β-D-xylan + n H2O => n (1->4)-β-D-xylan oligosaccharide (EC 3.2.1.8)
   enzyme: endo-1,4-beta-xylanase, encoded by CAJAN_09312.1, CAJAN_07773.1, CAJAN_07774.1, CAJAN_22367.1, CAJAN_32937.1, CAJAN_21347.1
2. a (1->4)-β-D-xylan oligosaccharide + n H2O => n β-D-xylopyranose (EC 3.2.1.37)
   no enzyme is linked to this step in the database

Genes (6): CAJAN_09312.1, CAJAN_07773.1, CAJAN_07774.1, CAJAN_22367.1, CAJAN_32937.1, CAJAN_21347.1

The pathway described above is: (1,4)-β-D-xylan degradation

Identifier: PWY-6717
Pathway class: Glycan Degradation; Xylan Degradation
Evidence in the reference record: computational

Summary (from the reference record of this pathway):
Xylan is found in the cell walls of plants and some green and red algae, and is the major constituent of hemicellulose. By far the more common type of xylan is a (1→4)-β-D-xylan, a linear polymer of β-D-xylopyranose residues linked by (1→4) glycosidic bonds. This polysaccharide backbone is often decorated by additional sugars, forming complex polymers such as arabinoxylan and glucuronoxylan. Arabinoxylans have been identified in wheat, rye, barley, oat, rice, sorghum, as well as in some other plants: pangola grass, bamboo shoots and rye grass. Glucuronoxylans and glucuronoarabinoxylans are located mainly in the secondary wall and function as an adhesive by forming covalent and non-covalent bonds with lignin, cellulose and other polymers essential to the integrity of the cell wall. Angiosperm (hardwood) glucuronoxylans also have a high rate of substitution (70–80%) by acetyl groups, at position 2 and/or 3 of the β-D-xylopyranosyl The degradation of cell wall is immensely important in industrial production as a supplement in animal feed, food and beverages, textiles, bleaching and production of biofuels. The main enzymes involved in xylan degradation are the xylanases. These enzymes are produced mainly by microorganisms that break down plant cell walls, but are also present in marine algae, protozoans, crustaceans, insects, snails and seeds of land plants [PMID 9118232]. The principle source of xylanases for the industry are filamentous fungi, since they secrete these enzymes into the medium and their xylanase levels are very high [PMID 15944805]. In recent years there has been a focus on xylanases from extremophiles that can withstand high temperatures and extreme pH found during industrial processes [PMID 21120468]. Due to the complex structure of xylan polymers, degradation requires a number of different types of enzymes working in tandem. These include endoxylanases (EC 3.2.1.8, endo-1,4-β-xylanase; EC 3.2.1.136, glucuronoarabinoxylan endo-1,4-β-xylanase), β-xylosidases (EC 3.2.1.156, oligosaccharide reducing-end xylanase; EC 3.2.1.37, xylan 1,4-β-xylosidase), ferulate esterases (EC 3.1.1.73), acetylxylan esterases (EC 3.1.1.72), α-glucuronidases (EC 3.2.1.139), arabinases (EC 3.2.1.99 and arabinofuranosidases (EC 3.2.1.55).
